# RNA biosynthesis > DNA-dependent RNA polymerase (Pol) complexes > Pol III catalytic components

Organism: Chenopodium quinoa
Source: MapMan bin assignment (PLAZA 5.0)

RNA biosynthesis > DNA-dependent RNA polymerase (Pol) complexes > Pol III catalytic components > subunit 1 (2):
AUR62035701, LOC110711990

Identifier: 15.1.3
Parent bin: RNA biosynthesis > DNA-dependent RNA polymerase (Pol) complexes
Child terms with annotated genes: RNA biosynthesis > DNA-dependent RNA polymerase (Pol) complexes > Pol III catalytic components > subunit 1 (2)
